Pathway: Flagellar assembly - Dorea formicigenerans
KEGG pathway dfm02040
Organism: Dorea formicigenerans (Prokaryotes > Bacteria > Clostridia > Dorea)
The steps and any description are KEGG's general ones. This genome's genes are matched to them by orthology.
Class: Cellular Processes > Cell motility

[Genes]
- NQ560_11220: transporter substrate-binding domain-containing protein [K02424]
- rpoD (NQ560_09010): RNA polymerase sigma factor RpoD [K03086]
